EMBL GEMs Gordonia sputi NBRC 100414: Cell Envelope Biosynthesis
Organism: Gordonia sputi NBRC 100414
102 reactions and 49 genes.
The model file names no subsystems; reactions are grouped by the subsystem or pathway that their identifiers have in BiGG, VMH, KEGG or MetaCyc, so a group may be only a fragment of its pathway.

- Acetoacetyl-ACP + H+ + Nicotinamide adenine dinucleotide phosphate - reduced <-> (3R)-3-Hydroxyacyl-[acyl-carrier protein] + Nicotinamide adenine dinucleotide phosphate in the cytosol. 3-oxoacyl-[acyl-carrier-protein] reductase (n-C4:0) (EC 1.1.1.100), encoded by WP_005204756.1 or WP_005206577.1 or WP_005207221.1 or WP_005208356.1 or WP_039854571.1.
- (3R)-3-Hydroxyacyl-[acyl-carrier protein] -> But-2-enoyl-[acyl-carrier protein] + H2O in the cytosol. 3-hydroxyacyl-[acyl-carrier-protein] dehydratase (n-C4:0) (EC 4.2.1.58), no gene assigned.
- But-2-enoyl-[acyl-carrier protein] + H+ + Nicotinamide adenine dinucleotide - reduced -> Butyryl-ACP (n-C4:0ACP) + Nicotinamide adenine dinucleotide in the cytosol. Enoyl-[acyl-carrier-protein] reductase (NADH) (n-C4:0) (EC 2.3.1.-), encoded by WP_005207521.1.
- Butyryl-ACP (n-C4:0ACP) + H+ + Malonyl-[acyl-carrier protein] -> 3-Oxohexanoyl-[acyl-carrier protein] + Acyl carrier protein + CO2 in the cytosol. 3-oxoacyl-[acyl-carrier-protein] synthase (n-C6:0) (EC 2.3.1.86), encoded by WP_005201789.1.
- 3-Oxohexanoyl-[acyl-carrier protein] + H+ + Nicotinamide adenine dinucleotide phosphate - reduced <-> (R)-3-Hydroxyhexanoyl-[acyl-carrier protein] + Nicotinamide adenine dinucleotide phosphate in the cytosol. 3-oxoacyl-[acyl-carrier-protein] reductase (n-C6:0) (EC 2.3.1.86), encoded by WP_005204756.1 or WP_005206577.1 or WP_005207221.1 or WP_005208356.1 or WP_039854571.1.
- (R)-3-Hydroxyhexanoyl-[acyl-carrier protein] -> H2O + Trans-Hex-2-enoyl-[acyl-carrier protein] in the cytosol. 3-hydroxyacyl-[acyl-carrier-protein] dehydratase (n-C6:0) (EC 4.2.1.59), no gene assigned.
- H+ + Nicotinamide adenine dinucleotide - reduced + Trans-Hex-2-enoyl-[acyl-carrier protein] -> Hexanoyl-ACP (n-C6:0ACP) + Nicotinamide adenine dinucleotide in the cytosol. Enoyl-[acyl-carrier-protein] reductase (NADH) (n-C6:0) (EC 2.3.1.-), encoded by WP_005207521.1.
- H+ + Hexanoyl-ACP (n-C6:0ACP) + Malonyl-[acyl-carrier protein] -> 3-Oxooctanoyl-[acyl-carrier protein] + Acyl carrier protein + CO2 in the cytosol. 3-oxoacyl-[acyl-carrier-protein] synthase (n-C8:0) (EC 2.3.1.86), encoded by WP_005201789.1.
- 3-Oxooctanoyl-[acyl-carrier protein] + H+ + Nicotinamide adenine dinucleotide phosphate - reduced <-> (R)-3-Hydroxyoctanoyl-[acyl-carrier protein] + Nicotinamide adenine dinucleotide phosphate in the cytosol. 3-oxoacyl-[acyl-carrier-protein] reductase (n-C8:0) (EC 2.3.1.86), encoded by WP_005204756.1 or WP_005206577.1 or WP_005207221.1 or WP_005208356.1 or WP_039854571.1.
- Acyl carrier protein + ATP + Tetradecanoate (n-C14:0) -> AMP + Myristoyl-ACP (n-C14:0ACP) + Diphosphate in the cytosol. Acyl-[acyl-carrier-protein] synthetase (n-C14:0) (EC 6.2.1.20), encoded by WP_005204748.1.
- H+ + Malonyl-[acyl-carrier protein] + Myristoyl-ACP (n-C14:0ACP) -> 3-Oxohexadecanoyl-[acyl-carrier protein] + Acyl carrier protein + CO2 in the cytosol. 3-oxoacyl-[acyl-carrier-protein] synthase (n-C16:0) (EC 2.3.1.86), encoded by WP_005201789.1.
- 3-Oxohexadecanoyl-[acyl-carrier protein] + H+ + Nicotinamide adenine dinucleotide phosphate - reduced <-> R-3-hydroxypalmitoyl-[acyl-carrier protein] + Nicotinamide adenine dinucleotide phosphate in the cytosol. 3-oxoacyl-[acyl-carrier-protein] reductase (n-C16:0) (EC 2.3.1.86), encoded by WP_005204756.1 or WP_005206577.1 or WP_005207221.1 or WP_005208356.1 or WP_039854571.1.
- R-3-hydroxypalmitoyl-[acyl-carrier protein] -> H2O + Trans-Hexadec-2-enoyl-[acyl-carrier protein] in the cytosol. 3-hydroxyacyl-[acyl-carrier-protein] dehydratase (n-C16:0) (EC 4.2.1.59), no gene assigned.
- H+ + Nicotinamide adenine dinucleotide - reduced + Trans-Hexadec-2-enoyl-[acyl-carrier protein] -> Nicotinamide adenine dinucleotide + Palmitoyl-ACP (n-C16:0ACP) in the cytosol. Enoyl-[acyl-carrier-protein] reductase (NADH) (n-C16:0) (EC 1.3.1.9), encoded by WP_005207521.1.
- H+ + Malonyl-[acyl-carrier protein] + Palmitoyl-ACP (n-C16:0ACP) -> 3-Oxooctadecanoyl-[acyl-carrier protein] + Acyl carrier protein + CO2 in the cytosol. 3-oxoacyl-[acyl-carrier-protein] synthase (n-C18:0) (EC 2.3.1.41), encoded by WP_005201789.1.
- 3-Oxooctadecanoyl-[acyl-carrier protein] + H+ + Nicotinamide adenine dinucleotide phosphate - reduced <-> (R)-3-Hydroxyoctadecanoyl-[acyl-carrier protein] + Nicotinamide adenine dinucleotide phosphate in the cytosol. 3-oxoacyl-[acyl-carrier-protein] reductase (n-C18:0) (EC 1.1.1.100), encoded by WP_005204756.1 or WP_005206577.1 or WP_005207221.1 or WP_005208356.1 or WP_039854571.1.
- (R)-3-Hydroxyoctadecanoyl-[acyl-carrier protein] -> H2O + Trans-octadec-2-enoyl-[acyl-carrier protein] in the cytosol. 3-hydroxyacyl-[acyl-carrier-protein] dehydratase (n-C18:0) (EC 4.2.1.61), no gene assigned.
- H+ + Nicotinamide adenine dinucleotide - reduced + Trans-octadec-2-enoyl-[acyl-carrier protein] -> Nicotinamide adenine dinucleotide + Octadecanoyl-ACP (n-C18:0ACP) in the cytosol. Enoyl-[acyl-carrier-protein] reductase (NADH) (n-C18:0) (EC 1.3.1.9), encoded by WP_005207521.1.
- Acyl carrier protein + ATP + Hexadecanoate (n-C16:0) -> AMP + Palmitoyl-ACP (n-C16:0ACP) + Diphosphate in the cytosol. Acyl-[acyl-carrier-protein] synthetase  (n-C16:0) (EC 6.2.1.20), encoded by WP_005204748.1.
- Acyl carrier protein + ATP + Hexadecenoate (n-C16:1) -> AMP + Cis-hexadec-9-enoyl-[acyl-carrier protein] (n-C16:1) + Diphosphate in the cytosol. Acyl-[acyl-carrier-protein] synthetase  (n-C16:1), encoded by WP_005204748.1.
- H+ + Cis-hexadec-9-enoyl-[acyl-carrier protein] (n-C16:1) + Malonyl-[acyl-carrier protein] -> 3-oxo-cis-vacc-11-enoyl-[acyl-carrier protein] + Acyl carrier protein + CO2 in the cytosol. 3-oxoacyl-[acyl-carrier-protein] synthase (n-C18:1) (EC 2.3.1.179), encoded by WP_005201789.1.
- 3-oxo-cis-vacc-11-enoyl-[acyl-carrier protein] + H+ + Nicotinamide adenine dinucleotide phosphate - reduced -> (R)-3-hydroxy-cis-vacc-11-enoyl-[acyl-carrier protein] + Nicotinamide adenine dinucleotide phosphate in the cytosol. 3-oxoacyl-[acyl-carrier-protein] reductase (n-C18:1) (EC 1.1.1.100), encoded by WP_005204756.1 or WP_005206577.1 or WP_005207221.1 or WP_005208356.1 or WP_039854571.1.
- (R)-3-hydroxy-cis-vacc-11-enoyl-[acyl-carrier protein] -> H2O + Trans-3-cis-11-vacceoyl-[acyl-carrier protein] in the cytosol. 3-hydroxyacyl-[acyl-carrier-protein] dehydratase (n-C18:1) (EC 4.2.1.61), no gene assigned.
- H+ + Nicotinamide adenine dinucleotide - reduced + Trans-3-cis-11-vacceoyl-[acyl-carrier protein] -> Nicotinamide adenine dinucleotide + Cis-octadec-11-enoyl-[acyl-carrier protein] (n-C18:1) in the cytosol. Enoyl-[acyl-carrier-protein] reductase (NADH) (n-C18:1) (EC 1.3.1.9), encoded by WP_005207521.1.
- Acyl carrier protein + ATP + Octadecenoate (n-C18:1) -> AMP + Cis-octadec-11-enoyl-[acyl-carrier protein] (n-C18:1) + Diphosphate in the cytosol. Acyl-[acyl-carrier-protein] synthetase  (n-C18:1), encoded by WP_005204748.1.
- Acyl carrier protein + ATP + Octadecanoate (n-C18:0) -> AMP + Octadecanoyl-ACP (n-C18:0ACP) + Diphosphate in the cytosol. Acyl-[acyl-carrier-protein] synthetase  (n-C18:0) (EC 6.2.1.20), encoded by WP_005204748.1.
- Acyl carrier protein + ATP + Dodecanoate (n-C12:0) -> AMP + Dodecanoyl-ACP (n-C12:0ACP) + Diphosphate in the cytosol. Acyl-[acyl-carrier-protein] synthetase  (n-C12:0) (EC 6.2.1.), encoded by WP_005204748.1.
- Dodecanoyl-ACP (n-C12:0ACP) + H+ + Malonyl-[acyl-carrier protein] -> 3-Oxotetradecanoyl-[acyl-carrier protein] + Acyl carrier protein + CO2 in the cytosol. 3-oxoacyl-[acyl-carrier-protein] synthase (n-C14:0) (EC 2.3.1.86), encoded by WP_005201789.1.
- 3-Oxotetradecanoyl-[acyl-carrier protein] + H+ + Nicotinamide adenine dinucleotide phosphate - reduced <-> (R)-3-Hydroxytetradecanoyl-[acyl-carrier protein] + Nicotinamide adenine dinucleotide phosphate in the cytosol. 3-oxoacyl-[acyl-carrier-protein] reductase (n-C14:0) (EC 2.3.1.86), encoded by WP_005204756.1 or WP_005206577.1 or WP_005207221.1 or WP_005208356.1 or WP_039854571.1.
- Acyl carrier protein + ATP + Decanoate (n-C10:0) -> AMP + Decanoyl-ACP (n-C10:0ACP) + Diphosphate in the cytosol. Acyl-[acyl-carrier-protein] synthetase  (n-C10:0) (EC 6.2.1.20), encoded by WP_005204748.1.
- Decanoyl-ACP (n-C10:0ACP) + H+ + Malonyl-[acyl-carrier protein] -> 3-Oxododecanoyl-[acyl-carrier protein] + Acyl carrier protein + CO2 in the cytosol. 3-oxoacyl-[acyl-carrier-protein] synthase (n-C12:0) (EC 2.3.1.86), encoded by WP_005201789.1.
- 3-Oxododecanoyl-[acyl-carrier protein] + H+ + Nicotinamide adenine dinucleotide phosphate - reduced <-> (R)-3-Hydroxydodecanoyl-[acyl-carrier protein] + Nicotinamide adenine dinucleotide phosphate in the cytosol. 3-oxoacyl-[acyl-carrier-protein] reductase (n-C12:0) (EC 2.3.1.86), encoded by WP_005204756.1 or WP_005206577.1 or WP_005207221.1 or WP_005208356.1 or WP_039854571.1.
- (R)-3-Hydroxydodecanoyl-[acyl-carrier protein] -> H2O + Trans-Dodec-2-enoyl-[acyl-carrier protein] in the cytosol. 3-hydroxyacyl-[acyl-carrier-protein] dehydratase (n-C12:0) (EC 4.2.1.59), no gene assigned.
- H+ + Nicotinamide adenine dinucleotide - reduced + Trans-Dodec-2-enoyl-[acyl-carrier protein] -> Dodecanoyl-ACP (n-C12:0ACP) + Nicotinamide adenine dinucleotide in the cytosol. Enoyl-[acyl-carrier-protein] reductase (NADH) (n-C12:0) (EC 2.3.1.-), encoded by WP_005207521.1.
- Acyl carrier protein + ATP + Octanoate (n-C8:0) -> AMP + Octanoyl-ACP (n-C8:0ACP) + Diphosphate in the cytosol. Acyl-[acyl-carrier-protein] synthetase  (n-C8:0) (EC 6.2.1.), encoded by WP_005204748.1.
- H+ + Malonyl-[acyl-carrier protein] + Octanoyl-ACP (n-C8:0ACP) -> 3-Oxodecanoyl-[acyl-carrier protein] + Acyl carrier protein + CO2 in the cytosol. 3-oxoacyl-[acyl-carrier-protein] synthase (n-C10:0) (EC 2.3.1.86), encoded by WP_005201789.1.
- 3-Oxodecanoyl-[acyl-carrier protein] + H+ + Nicotinamide adenine dinucleotide phosphate - reduced <-> (R)-3-Hydroxydecanoyl-[acyl-carrier protein] + Nicotinamide adenine dinucleotide phosphate in the cytosol. 3-oxoacyl-[acyl-carrier-protein] reductase (n-C10:0) (EC 2.3.1.86), encoded by WP_005204756.1 or WP_005206577.1 or WP_005207221.1 or WP_005208356.1 or WP_039854571.1.
- (R)-3-Hydroxydecanoyl-[acyl-carrier protein] -> H2O + Trans-Dec-2-enoyl-[acyl-carrier protein] in the cytosol. 3-hydroxyacyl-[acyl-carrier-protein] dehydratase (n-C10:0) (EC 4.2.1.59), no gene assigned.
- H+ + Nicotinamide adenine dinucleotide - reduced + Trans-Dec-2-enoyl-[acyl-carrier protein] -> Decanoyl-ACP (n-C10:0ACP) + Nicotinamide adenine dinucleotide in the cytosol. Enoyl-[acyl-carrier-protein] reductase (NADH) (n-C10:0) (EC 2.3.1.-), encoded by WP_005207521.1.
- Trans-Dec-2-enoyl-[acyl-carrier protein] <-> Cis-dec-3-enoyl-[acyl-carrier protein] (n-C10:1) in the cytosol. Trans-2-decenoyl-ACP isomerase, no gene assigned.
- Cis-dec-3-enoyl-[acyl-carrier protein] (n-C10:1) + H+ + Malonyl-[acyl-carrier protein] -> 3-oxo-cis-dodec-5-enoyl-[acyl-carrier protein] + Acyl carrier protein + CO2 in the cytosol. 3-oxoacyl-[acyl-carrier-protein] synthase (n-C12:1) (EC 2.3.1.41), encoded by WP_005201789.1.
- 3-oxo-cis-dodec-5-enoyl-[acyl-carrier protein] + H+ + Nicotinamide adenine dinucleotide phosphate - reduced -> (R)-3-hydroxy-cis-dodec-5-enoyl-[acyl-carrier protein] + Nicotinamide adenine dinucleotide phosphate in the cytosol. 3-oxoacyl-[acyl-carrier-protein] reductase (n-C12:1) (EC 1.1.1.100), encoded by WP_005204756.1 or WP_005206577.1 or WP_005207221.1 or WP_005208356.1 or WP_039854571.1.
- (R)-3-hydroxy-cis-dodec-5-enoyl-[acyl-carrier protein] -> H2O + Trans-3-cis-5-dodecenoyl-[acyl-carrier protein] in the cytosol. 3-hydroxyacyl-[acyl-carrier-protein] dehydratase (n-C12:1) (EC 4.2.1.61), no gene assigned.
- H+ + Nicotinamide adenine dinucleotide - reduced + Trans-3-cis-5-dodecenoyl-[acyl-carrier protein] -> Cis-dodec-5-enoyl-[acyl-carrier protein] (n-C12:1) + Nicotinamide adenine dinucleotide in the cytosol. Enoyl-[acyl-carrier-protein] reductase (NADH) (n-C12:1) (EC 1.3.1.9), encoded by WP_005207521.1.
- Cis-dodec-5-enoyl-[acyl-carrier protein] (n-C12:1) + H+ + Malonyl-[acyl-carrier protein] -> 3-oxo-cis-myristol-7-eoyl-[acyl-carrier protein] + Acyl carrier protein + CO2 in the cytosol. 3-oxoacyl-[acyl-carrier-protein] synthase (n-C14:1) (EC 2.3.1.41), encoded by WP_005201789.1.
- 3-oxo-cis-myristol-7-eoyl-[acyl-carrier protein] + H+ + Nicotinamide adenine dinucleotide phosphate - reduced -> (R)-3-hydroxy-cis-myristol-7-eoyl-[acyl-carrier protein] + Nicotinamide adenine dinucleotide phosphate in the cytosol. 3-oxoacyl-[acyl-carrier-protein] reductase (n-C14:1) (EC 1.1.1.100), encoded by WP_005204756.1 or WP_005206577.1 or WP_005207221.1 or WP_005208356.1 or WP_039854571.1.
- (R)-3-hydroxy-cis-myristol-7-eoyl-[acyl-carrier protein] -> H2O + Trans-3-cis-7-myristoleoyl-[acyl-carrier protein] in the cytosol. 3-hydroxyacyl-[acyl-carrier-protein] dehydratase (n-C14:1) (EC 4.2.1.61), no gene assigned.
- H+ + Nicotinamide adenine dinucleotide - reduced + Trans-3-cis-7-myristoleoyl-[acyl-carrier protein] -> Nicotinamide adenine dinucleotide + Cis-tetradec-7-enoyl-[acyl-carrier protein] (n-C14:1) in the cytosol. Enoyl-[acyl-carrier-protein] reductase (NADH) (n-C14:1) (EC 1.3.1.9), encoded by WP_005207521.1.
- H+ + Malonyl-[acyl-carrier protein] + Cis-tetradec-7-enoyl-[acyl-carrier protein] (n-C14:1) -> 3-oxo-cis-palm-9-eoyl-[acyl-carrier protein] + Acyl carrier protein + CO2 in the cytosol. 3-oxoacyl-[acyl-carrier-protein] synthase (n-C16:1) (EC 2.3.1.41), encoded by WP_005201789.1.
- 3-oxo-cis-palm-9-eoyl-[acyl-carrier protein] + H+ + Nicotinamide adenine dinucleotide phosphate - reduced -> (R)-3-hydroxy-cis-palm-9-eoyl-[acyl-carrier protein] + Nicotinamide adenine dinucleotide phosphate in the cytosol. 3-oxoacyl-[acyl-carrier-protein] reductase (n-C16:1) (EC 1.1.1.100), encoded by WP_005204756.1 or WP_005206577.1 or WP_005207221.1 or WP_005208356.1 or WP_039854571.1.
- (R)-3-hydroxy-cis-palm-9-eoyl-[acyl-carrier protein] -> H2O + Trans-3-cis-9-palmitoleoyl-[acyl-carrier protein] in the cytosol. 3-hydroxyacyl-[acyl-carrier-protein] dehydratase (n-C16:1) (EC 4.2.1.61), no gene assigned.
- H+ + Nicotinamide adenine dinucleotide - reduced + Trans-3-cis-9-palmitoleoyl-[acyl-carrier protein] -> Cis-hexadec-9-enoyl-[acyl-carrier protein] (n-C16:1) + Nicotinamide adenine dinucleotide in the cytosol. Enoyl-[acyl-carrier-protein] reductase (NADH) (n-C16:1) (EC 1.3.1.9), encoded by WP_005207521.1.
- 2 D-Alanine + ATP <-> ADP + D-Alanyl-D-alanine + H+ + Phosphate in the cytosol. D-alanine-D-alanine ligase (reversible) (EC 6.3.2.4), encoded by WP_005208067.1.
- D-Alanyl-D-alanine + ATP + UDP-N-acetylmuramoyl-L-alanyl-D-gamma-glutamyl-meso-2,6-diaminopimelate -> ADP + H+ + Phosphate + UDP-N-acetylmuramoyl-L-alanyl-D-glutamyl-meso-2,6-diaminopimeloyl-D-alanyl-D-alanine in the cytosol. UDP-N-acetylmuramoyl-L-alanyl-D-glutamyl-meso-2,6-diaminopimeloyl-D-alanyl-D-alanine synthetase (EC 6.3.2.10), encoded by WP_039856685.1.
- Undecaprenyl phosphate + UDP-N-acetylmuramoyl-L-alanyl-D-glutamyl-meso-2,6-diaminopimeloyl-D-alanyl-D-alanine -> Undecaprenyl-diphospho-N-acetylmuramoyl-L-alanyl-D-glutamyl-meso-2,6-diaminopimeloyl-D-alanyl-D-alanine + UMP in the cytosol. Phospho-N-acetylmuramoyl-pentapeptide-transferase (meso-2,6-diaminopimelate) (EC 2.7.8.13), encoded by WP_005205603.1.
- UDP-N-acetyl-D-glucosamine + Undecaprenyl-diphospho-N-acetylmuramoyl-L-alanyl-D-glutamyl-meso-2,6-diaminopimeloyl-D-alanyl-D-alanine -> H+ + Undecaprenyl-diphospho-N-acetylmuramoyl-(N-acetylglucosamine)-L-ala-D-glu-meso-2,6-diaminopimeloyl-D-ala-D-ala + UDP in the cytosol. UDP-N-acetylglucosamine-N-acetylmuramyl-(pentapeptide)pyrophosphoryl-undecaprenol N-acetylglucosamine transferase (EC 2.4.1.227), encoded by WP_005205609.1.
- Ethanolamine -> Acetaldehyde + Ammonium in the cytosol. Ethanolamine ammonia-lyase (EC 4.3.1.7), encoded by WP_005207212.1 and WP_005207213.1.
- ATP [cytosol] + Coenzyme A [cytosol] + Decanoate (n-C10:0) [periplasm] + H+ [periplasm] -> AMP [cytosol] + Decanoyl-CoA (n-C10:0CoA) [cytosol] + H+ [cytosol] + Diphosphate [cytosol]. Fatty-acid-CoA ligase (decanoate transport via vectoral Co-A coupling), encoded by WP_005204294.1 or WP_005204712.1 or WP_005205458.1 or WP_005207135.1 or WP_005207295.1 or WP_005207513.1 or WP_005208361.1 or WP_039856679.1.
- ATP [cytosol] + Coenzyme A [cytosol] + Dodecanoate (n-C12:0) [periplasm] + H+ [periplasm] -> AMP [cytosol] + Dodecanoyl-CoA (n-C12:0CoA) [cytosol] + H+ [cytosol] + Diphosphate [cytosol]. Fatty-acid-CoA ligase (dodecanoate transport via vectoral Co-A coupling), encoded by WP_005204294.1 or WP_005204712.1 or WP_005205458.1 or WP_005207135.1 or WP_005207295.1 or WP_005207513.1 or WP_005208361.1 or WP_039856679.1.
- ATP [cytosol] + Coenzyme A [cytosol] + H+ [periplasm] + Tetradecanoate (n-C14:0) [periplasm] -> AMP [cytosol] + H+ [cytosol] + Diphosphate [cytosol] + Tetradecanoyl-CoA (n-C14:0CoA) [cytosol]. Fatty-acid-CoA ligase (tetradecanoate transport via vectoral Co-A coupling), encoded by WP_005204294.1 or WP_005204712.1 or WP_005205458.1 or WP_005207135.1 or WP_005207295.1 or WP_005207513.1 or WP_005208361.1 or WP_039856679.1.
- H2O + Tetradecanoyl-CoA (n-C14:0CoA) -> Coenzyme A + H+ + Tetradecanoate (n-C14:0) in the cytosol. Fatty-acid-CoA thioesterase (tetradecanoate) (EC 3.1.2.2), encoded by WP_005207411.1 or WP_005208847.1.
- ATP [cytosol] + Coenzyme A [cytosol] + H+ [periplasm] + Tetradecenoate (n-C14:1) [periplasm] -> AMP [cytosol] + H+ [cytosol] + Diphosphate [cytosol] + Tetradecenoyl-CoA (n-C14:1CoA) [cytosol]. Fatty-acid-CoA ligase (tetradecenoate transport via vectoral Co-A coupling), encoded by WP_005204712.1 or WP_005207135.1 or WP_005207295.1 or WP_005207513.1 or WP_005208361.1 or WP_039856679.1.
- ATP [cytosol] + Coenzyme A [cytosol] + H+ [periplasm] + Hexadecanoate (n-C16:0) [periplasm] -> AMP [cytosol] + H+ [cytosol] + Palmitoyl-CoA (n-C16:0CoA) [cytosol] + Diphosphate [cytosol]. Fatty-acid-CoA ligase (hexadecanoate transport via vectoral Co-A coupling), encoded by WP_005204294.1 or WP_005204712.1 or WP_005205458.1 or WP_005207135.1 or WP_005207295.1 or WP_005207513.1 or WP_005208361.1 or WP_039856679.1.
- H2O + Palmitoyl-CoA (n-C16:0CoA) -> Coenzyme A + H+ + Hexadecanoate (n-C16:0) in the cytosol. Fatty-acid-CoA thioesterase (hexadecanoate) (EC 3.1.2.22), encoded by WP_005207411.1 or WP_005208847.1.
- ATP [cytosol] + Coenzyme A [cytosol] + H+ [periplasm] + Hexadecenoate (n-C16:1) [periplasm] -> AMP [cytosol] + H+ [cytosol] + Hexadecenoyl-CoA (n-C16:1CoA) [cytosol] + Diphosphate [cytosol]. Fatty-acid-CoA ligase (hexadecenoate transport via vectoral Co-A coupling), encoded by WP_005204712.1 or WP_005207135.1 or WP_005207295.1 or WP_005207513.1 or WP_005208361.1 or WP_039856679.1.
- H2O + Hexadecenoyl-CoA (n-C16:1CoA) -> Coenzyme A + H+ + Hexadecenoate (n-C16:1) in the cytosol. Fatty-acid-CoA thioesterase (hexadecenoate), encoded by WP_005207411.1.
- ATP [cytosol] + Coenzyme A [cytosol] + H+ [periplasm] + Octadecanoate (n-C18:0) [periplasm] -> AMP [cytosol] + H+ [cytosol] + Diphosphate [cytosol] + Stearoyl-CoA (n-C18:0CoA) [cytosol]. Fatty-acid-CoA ligase (octadecanoate transport via vectoral Co-A coupling), encoded by WP_005204712.1 or WP_005207135.1 or WP_005207295.1 or WP_005207513.1 or WP_005208361.1 or WP_039856679.1.
- H2O + Stearoyl-CoA (n-C18:0CoA) -> Coenzyme A + H+ + Octadecanoate (n-C18:0) in the cytosol. Fatty-acid-CoA thioesterase (octadecanoate) (EC 3.1.2.2), encoded by WP_005208847.1.
- ATP [cytosol] + Coenzyme A [cytosol] + H+ [periplasm] + Octadecenoate (n-C18:1) [periplasm] -> AMP [cytosol] + H+ [cytosol] + Octadecenoyl-CoA (n-C18:1CoA) [cytosol] + Diphosphate [cytosol]. Fatty-acid-CoA ligase (octadecenoate transport via vectoral Co-A coupling), encoded by WP_005204712.1 or WP_005207135.1 or WP_005207295.1 or WP_005207513.1 or WP_005208361.1 or WP_039856679.1.
- ATP [cytosol] + Coenzyme A [cytosol] + H+ [periplasm] + Hexanoate (n-C6:0) [periplasm] -> AMP [cytosol] + H+ [cytosol] + Hexanoyl-CoA (n-C6:0CoA) [cytosol] + Diphosphate [cytosol]. Fatty-acid-CoA ligase (hexanoate transport via vectoral Co-A coupling), encoded by WP_005204294.1 or WP_005204712.1 or WP_005205458.1 or WP_005207135.1 or WP_005207295.1 or WP_005207513.1 or WP_005208361.1 or WP_039856679.1.
- ATP [cytosol] + Coenzyme A [cytosol] + H+ [periplasm] + Octanoate (n-C8:0) [periplasm] -> AMP [cytosol] + H+ [cytosol] + Octanoyl-CoA (n-C8:0CoA) [cytosol] + Diphosphate [cytosol]. Fatty-acid-CoA ligase (octanoate transport via vectoral Co-A coupling), encoded by WP_005204294.1 or WP_005204712.1 or WP_005205458.1 or WP_005207135.1 or WP_005207295.1 or WP_005207513.1 or WP_005208361.1 or WP_039856679.1.
- H2O + Octanoyl-CoA (n-C8:0CoA) -> Coenzyme A + H+ + Octanoate (n-C8:0) in the cytosol. Fatty-acid-CoA thioesterase (octanoate), no gene assigned.
- Acetyl-CoA + D-Glucosamine 1-phosphate -> N-Acetyl-D-glucosamine 1-phosphate + Coenzyme A + H+ in the cytosol. Glucosamine-1-phosphate N-acetyltransferase (EC 2.3.1.157), encoded by WP_005207220.1.
- N-Acetyl-D-glucosamine 1-phosphate + H+ + UTP -> Diphosphate + UDP-N-acetyl-D-glucosamine in the cytosol. UDP-N-acetylglucosamine diphosphorylase (EC 2.7.7.23), encoded by WP_005207220.1.
- Phosphoenolpyruvate + UDP-N-acetyl-D-glucosamine -> Phosphate + UDP-N-acetyl-3-O-(1-carboxyvinyl)-D-glucosamine in the cytosol. UDP-N-acetylglucosamine 1-carboxyvinyltransferase (EC 2.5.1.7), encoded by WP_039855512.1.
- H+ + Nicotinamide adenine dinucleotide phosphate - reduced + UDP-N-acetyl-3-O-(1-carboxyvinyl)-D-glucosamine -> Nicotinamide adenine dinucleotide phosphate + UDP-N-acetylmuramate in the cytosol. UDP-N-acetylenolpyruvoylglucosamine reductase (EC 1.3.1.98), encoded by WP_039857077.1.
- L-Alanine + ATP + UDP-N-acetylmuramate -> ADP + H+ + Phosphate + UDP-N-acetylmuramoyl-L-alanine in the cytosol. UDP-N-acetylmuramoyl-L-alanine synthetase (EC 6.3.2.8), encoded by WP_005205610.1.
- ATP + D-Glutamate + UDP-N-acetylmuramoyl-L-alanine -> ADP + H+ + Phosphate + UDP-N-acetylmuramoyl-L-alanyl-D-glutamate in the cytosol. UDP-N-acetylmuramoyl-L-alanyl-D-glutamate synthetase (EC 6.3.2.9), encoded by WP_005205605.1.
- Meso-2,6-Diaminoheptanedioate + ATP + UDP-N-acetylmuramoyl-L-alanyl-D-glutamate -> ADP + H+ + Phosphate + UDP-N-acetylmuramoyl-L-alanyl-D-gamma-glutamyl-meso-2,6-diaminopimelate in the cytosol. UDP-N-acetylmuramoyl-L-alanyl-D-glutamyl-meso-2,6-diaminopimelate synthetase (EC 6.3.2.13), encoded by WP_005208024.1 or WP_039855441.1.
- CTP + D-Glucose 1-phosphate + H+ <-> Diphosphate + CDP-glucose in the cytosol. Alpha-D-glucose cytidylyltransferase (EC 2.7.7.33), no gene assigned.
- CDP-glucose -> H2O + CDP-4-dehydro-6-deoxy-D-glucose in the cytosol. CDP glucose 4 6 dehydratase (EC 4.2.1.45), no gene assigned.
- H+ + Nicotinamide adenine dinucleotide - reduced + CDP-4-dehydro-6-deoxy-D-glucose -> H2O + Nicotinamide adenine dinucleotide + CDP-4-dehydro-3-6-dideoxy-D-glucose in the cytosol. CDP 4 dehydro 6 deoxyglucose reductase, no gene assigned.
- H+ + Nicotinamide adenine dinucleotide - reduced + CDP-4-dehydro-3-6-dideoxy-D-glucose -> Nicotinamide adenine dinucleotide + CDP-abequose in the cytosol. CDP abequose synthase, no gene assigned.
- CDP-abequose + Undecaprenyl diphosphate galactose-rhamnose-mannose -> CDP + H+ + Undecaprenyl diphosphate galactose-rhamnose-mannose-abequose in the cytosol. Abequosyl transferase, no gene assigned.
- Acetyl-CoA + Undecaprenyl diphosphate galactose-rhamnose-mannose-abequose -> Coenzyme A + Undecaprenyl diphosphate galactose-rhamnose-mannose-abequose-acetyl in the cytosol. O-antigen Acetyl-Transferase, no gene assigned.
- DTTP + D-Glucose 1-phosphate + H+ -> DTDPglucose + Diphosphate in the cytosol. Glucose-1-phosphate thymidylyltransferase (EC 2.7.7.24), encoded by WP_005206722.1.
- DTDPglucose -> DTDP-4-dehydro-6-deoxy-D-glucose + H2O in the cytosol. DTDPglucose 4,6-dehydratase (EC 4.2.1.46), encoded by WP_005206589.1 or WP_005208170.1 or WP_039855971.1.
- DTDP-4-dehydro-6-deoxy-D-glucose -> DTDP-4-dehydro-6-deoxy-L-mannose in the cytosol. DTDP-4-dehydrorhamnose 3,5-epimerase (EC 5.1.3.13), encoded by WP_039855951.1.
- DTDP-4-dehydro-6-deoxy-L-mannose + H+ + Nicotinamide adenine dinucleotide phosphate - reduced -> DTDP-L-rhamnose + Nicotinamide adenine dinucleotide phosphate in the cytosol. DTDP-4-dehydrorhamnose reductase (EC 1.1.1.133), encoded by WP_005205801.1.
- DTDP-L-rhamnose + Undecaprenyl diphosphate galactose -> DTDP + H+ + Undecaprenyl diphosphate galactose-rhamnose in the cytosol. Rhamnosyl transferase, no gene assigned.
- GDP-D-mannose + Undecaprenyl diphosphate galactose-rhamnose -> GDP + H+ + Undecaprenyl diphosphate galactose-rhamnose-mannose in the cytosol. Mannosyl transferase, no gene assigned.
- D-Glucose 1-phosphate + H+ + UTP -> Diphosphate + UDPglucose in the cytosol. UTP-glucose-1-phosphate uridylyltransferase (irreversible) (EC 2.7.7.9), encoded by WP_005208433.1.
- H2O + 2 Nicotinamide adenine dinucleotide + UDPglucose -> 3 H+ + 2 Nicotinamide adenine dinucleotide - reduced + UDP-D-glucuronate in the cytosol. UDPglucose 6-dehydrogenase (EC 1.1.1.22), encoded by WP_005201967.1.
- D-Fructose 6-phosphate + L-Glutamine -> D-Glucosamine 6-phosphate + L-Glutamate in the cytosol. Glutamine-fructose-6-phosphate transaminase (EC 2.6.1.16), encoded by WP_005205390.1 or WP_005207965.1.
- D-Glucosamine 1-phosphate <-> D-Glucosamine 6-phosphate in the cytosol. Phosphoglucosamine mutase (EC 5.4.2.10), no gene assigned.
- D-Glutamate <-> L-Glutamate in the cytosol. Glutamate racemase (EC 5.1.1.3), encoded by WP_005207719.1 or WP_039856561.1.
- H2O + 1D-myo-Inositol 1-phosphate -> Myo-Inositol + Phosphate in the cytosol. Myo-inositol 1-phosphatase (EC 3.1.3.25), encoded by WP_005201880.1 or WP_005208457.1.
- H2O + Undecaprenyl diphosphate -> H+ + Phosphate + Undecaprenyl phosphate in the cytosol. Undecaprenyl-diphosphatase, encoded by WP_005205060.1 or WP_005206620.1 or WP_005207809.1.
- 2 H+ + Undecaprenyl phosphate + UDPgalactose -> UMP + Undecaprenyl diphosphate galactose in the cytosol. Undecaprenol-phosphate galactosephosphotransferase, no gene assigned.
- H2O + Undecaprenyl diphosphate -> H+ + Phosphate + Undecaprenyl phosphate in the extracellular space. Undecaprenyl-diphosphatase (periplasm), encoded by WP_005205060.1.
- GDP-D-mannose + H2O -> GMP + 2 H+ + D-Mannose 1-phosphate in the cytosol. GDP-mannose phyrophosphatase (EC 3.6.1.21), no gene assigned.
- GDP + H+ + D-Mannose 1-phosphate -> GDP-D-mannose + Phosphate in the cytosol. Mannose-1-phosphate guanylyltransferase (GDP) (EC 2.7.7.22), encoded by WP_005205799.1.

Genes: WP_005204756.1, WP_005206577.1, WP_005207221.1, WP_005208356.1, WP_039854571.1, WP_005201789.1, WP_005204748.1, WP_005208067.1, WP_005207521.1, WP_005207212.1, WP_005207213.1, WP_005207411.1, WP_005208847.1, WP_005204294.1, WP_005204712.1, WP_005205458.1, WP_005207135.1, WP_005207295.1, WP_005207513.1, WP_005208361.1, WP_039856679.1, WP_005207220.1, WP_005206722.1, WP_005208433.1, WP_005205390.1, WP_005207965.1, WP_005207719.1, WP_039856561.1, WP_005205799.1, WP_005201880.1, WP_005208457.1, WP_005205603.1, WP_039855951.1, WP_005205801.1, WP_005206589.1, WP_005208170.1, WP_039855971.1, WP_005208024.1, WP_039855441.1, WP_039855512.1, WP_005205609.1, WP_005205605.1, WP_005205610.1, WP_039857077.1, WP_005205060.1, WP_005206620.1, WP_005207809.1, WP_005201967.1, WP_039856685.1